A KEGG organism pathway
Organism: Bacillus bombysepticus (Prokaryotes > Bacteria > Bacilli > Bacillus)
The steps and any description are KEGG's general ones. This genome's genes are matched to them by orthology.

[Reactions]
Penicillin => 6-Aminopenicillanate. Penicillin + H2O <=> Carboxylate + 6-Aminopenicillanate (R02170, EC 3.5.1.11). Catalysed by penicillin V amidase: CY96_29070, CY96_04355.
Penicillin => Penicilloic acid. Penicillin + H2O <=> Penicilloic acid (R06363, EC 3.5.2.6). Catalysed by beta-lactamase class A: CY96_28755, CY96_11440.

This pathway is Penicillin and cephalosporin biosynthesis - Bacillus bombysepticus.
KEGG pathway bby00311
Class: Metabolism > Biosynthesis of other secondary metabolites
